One subsystem of AGORA2 Megasphaera massiliensis NP3, a genome-scale metabolic model of Megasphaera massiliensis NP3, version 2.01: 5 reactions and 7 genes.
Reactions are grouped by the subsystem they have in other AGORA2 strains.

- D-Glutamate <=> L-glutamate in the cytoplasm. glutamate racemase (EC 5.1.1.3), encoded by TX77_RS07130. MetaNetX MNXR31606.
- ATP + L-glutamate + Ammonium => ADP + L-glutamine + H+ + phosphate in the cytoplasm. Glutamine Synthetase (EC 6.3.1.2), encoded by TX77_RS06555. Rhea 16172; KEGG R00253; MetaNetX MNXR100024.
- L-glutamine + H2O => L-glutamate + Ammonium in the cytoplasm. glutaminase (EC 1.4.1.13, 1.4.7.1, 3.5.1.2, 3.5.1.38, 4.3.3.6, 6.3.4.2, 6.3.5.2, 6.3.5.4, 6.3.5.5), encoded by TX77_RS03590. Rhea 15892; KEGG R00256; MetaNetX MNXR100030.
- L-glutamate + H2O + NADP+ <=> 2-Oxoglutarate + H+ + NADPH + Ammonium in the cytoplasm. glutamate dehydrogenase (NADP) (EC 1.4.1.4), encoded by TX77_RS11275. MetaNetX MNXR82980.
- 2 L-glutamate + NADP+ <=> 2-Oxoglutarate + L-glutamine + H+ + NADPH in the cytoplasm. L-Glutamate:NADP+ oxidoreductase (transaminating) (EC 1.4.1.13), encoded by (TX77_RS00685 or TX77_RS01060) and TX77_RS12120. MetaNetX MNXR31609.

Subsystem: Glutamate metabolism